MapMan bin: Photosynthesis > photorespiration > hydroxypyruvate reductase activities > peroxisomal hydroxypyruvate reductase (HPR1)
Species: Medicago truncatula
Database: MapMan bin assignment (PLAZA 5.0)
Identifier: 1.3.6.1
Parent bin: Photosynthesis > photorespiration > hydroxypyruvate reductase activities

Genes assigned to this bin (1):
- Medtr1g112510
